molybdenum cofactor biosynthesis

Organism: Arabidopsis thaliana Ler
Source: LerCyc enzyme list, placed on PMN pathways by enzyme name (computationally predicted pathway/genome database)

Identifier: PWY-6823
Pathway class: Molybdenum-Containing Cofactor Biosynthesis
Linked pathways: molybdopterin -> molybdenum cofactor biosynthesis
Evidence in the reference record: experimental

Summary (from the reference record of this pathway):
General Background The transition element molybdenum (Mo) has been long known as an essential micronutrient across the kingdoms of plants, animals, fungi and bacteria. However, molybdate itself is catalytically inactive and, with the exception of bacterial nitrogenase, needs to be activated through complexation by a special cofactor. There are several molybdenum cofactors, including molybdopterin (MPT), guanylyl molybdenum cofactor (MGD), cytidylyl molybdenum cofactor, or others [PMID 1587808]. The chemical nature and biosynthesis of molybdenum cofactors have been investigated in detail in bacteria [PMID 7836363, 8514783, 8514782, 1587808, 14761975] and plants [PMID 16669776, 16784786, 12147719, 16234918, 9421926]. All of the different cofactors are synthesized from molybdopterin (MPT). The variability of the molybdenum cofactors found in bacteria is achieved by the attachment of GMP, AMP, IMP, or CMP to the phosphate group of MPT. The MPT structure is conserved in all organisms and it has been demonstrated that its biosynthesis is preserved in bacteria and plants alike. It is produced from GTP via cyclic pyranopterin monophosphate (precursor Z) in two steps catalyzed by cyclic pyranopterin monophosphate synthase and molybdopterin synthase [PMID 7890743]. The small subunits of MPT synthases from different organisms (such as the bacterial MoaD protein) contain a double glycine motif at the C terminus. The free carboxylate group of the terminal glycine is activated by an accessory protein (MoeB in bacteria, MOCS3 in humans and Cnx5 in plants) to a carboxy-adenylate form, which is then sulfurylated by a sulfurase, resulting in a thiocarboxylate. Each small subunit in the complex donates the sulfur atom of the thiocarboxylate to cyclic pyranopterin monophosphate, resulting in formation of molybdopterin [PMID 11459846]. The insertion of Mo into molybdopterin, forming the biologically active prosthetic group, is catalyzed in eukaryotes by a multifunctional two-domain protein. The protein first activates molybdopterin to adenylyl-molybdopterin [PMID 15504727, 9341109, 11554796, 12590921, 10823911] and then inserts molybdate into the cofactor in a step that involves AMP cleavage [PMID 16636046, 15504727]. In a somewhat analogous manner, in Escherichia coli the MoeA protein mediates ligation of Mo to molybdopterin while the MogA protein enhances this process in an ATP-dependent manner [PMID 17198377]. The insertion of Mo coincides with the release of copper bound to the molybdopterin dithiolate sulfur [PMID 15306815] which seems to play a more stabilizing role of MPT-AMP than being actively involved in Mo insertion [PMID 16636046]. About This Pathway A difference between the prokaryotic and eukaryotic pathways occurs early in the pathway. In the bacterial pathway, the cysteine desulfurase (IscS) transfers a sulfur atom from L-cysteine directly to the small subunit of the MPT synthase, MoaD. In the eukaryotic pathway the sulfur from L-cysteine is first transferred to a cysteine desulfurylase (NFS1) [PMID 18650437], which transfers it to the sulfurylase domain of MOCS3. The latter transfers the sulfur to the small subunit of the molybdopterin synthase. Other differences between the two pathways are at the enzyme level. Some of the eukaryotic enzymes are fusion proteins with two functional domains, each catalyzing a different step in the pathway, while the bacterial proteins are single domain enzymes and catalyze only a single step.

Reaction steps:
1. S-adenosyl-L-methionine + GTP + a reduced two electron carrier => (8S)-3',8-cyclo-7,8-dihydroguanosine 5'-triphosphate + L-methionine + 5'-deoxyadenosine + an oxidized electron carrier + H+ (EC 4.1.99.22; RXN-8340)
   enzyme: GTP 3',8'-cyclase, encoded by GENE-AXX17_AT1G00330, GENE-AXX17_AT2G28230
2. (8S)-3',8-cyclo-7,8-dihydroguanosine 5'-triphosphate => cyclic pyranopterin phosphate + diphosphate (EC 4.6.1.17; RXN-17809)
   enzyme: cyclic pyranopterin monophosphate synthase, encoded by GENE-AXX17_AT1G00330
3. cyclic pyranopterin phosphate + 2 thiocarboxylated [small subunit of molybdopterin synthase] + H2O => molybdopterin + 2 small subunit of molybdopterin synthase + 3 H+ (EC 2.8.1.12; RXN-8342)
   enzyme: molybdopterin synthase, encoded by GENE-AXX17_AT4G11330, GENE-AXX17_AT2G41280
   follows step 5
4. a small subunit of molybdopterin synthase + ATP + H+ => a carboxy-adenylated [small subunit of molybdopterin synthase] + diphosphate (EC 2.7.7.80; RXN-11361)
   enzyme: molybdopterin-synthase adenylyltransferase, encoded by GENE-AXX17_AT5G54250, GENE-AXX17_AT5G44300
5. a carboxy-adenylated [small subunit of molybdopterin synthase] + a [molybdopterin synthase sulfurtransferase]-S-sulfanyl-L-cysteine + a reduced two electron carrier => a thiocarboxylated [small subunit of molybdopterin synthase] + a [molybdopterin synthase sulfurtransferase]-L-cysteine + AMP + an oxidized electron carrier + H+ (EC 2.8.1.11; RXN-12473)
   enzyme: molybdopterin synthase sulfurtransferase, encoded by GENE-AXX17_AT5G54250, GENE-AXX17_AT5G44300
6. H+ + molybdopterin + ATP => adenylyl-molybdopterin + diphosphate (EC 2.7.7.75; RXN-8344)
   enzyme: molybdopterin adenylyltransferase, encoded by GENE-AXX17_AT5G20950
   follows step 3
7. adenylyl-molybdopterin + molybdate + H+ => MoO2-molybdopterin cofactor + AMP + H2O (EC 2.10.1.1; RXN-8348)
   enzyme: molybdopterin molybdotransferase, encoded by GENE-AXX17_AT5G20950
8. L-cysteine + an [L-cysteine desulfurase]-L-cysteine <=> L-alanine + an [L-cysteine desulfurase]-S-sulfanyl-L-cysteine (EC 2.8.1.7; RXN0-308)
   enzyme: L-cysteine:[protein cysteine] sulfurtransferase, encoded by GENE-AXX17_AT1G45500, GENE-AXX17_AT5G65600, GENE-AXX17_AT1G08320

Genes (10): GENE-AXX17_AT1G00330, GENE-AXX17_AT2G28230, GENE-AXX17_AT4G11330, GENE-AXX17_AT2G41280, GENE-AXX17_AT5G54250, GENE-AXX17_AT5G44300, GENE-AXX17_AT5G20950, GENE-AXX17_AT1G45500, GENE-AXX17_AT5G65600, GENE-AXX17_AT1G08320
